# Cytoskeleton organisation > actin and tubulin folding > post-CCT Tubulin folding pathway > TFC tubulin folding cofactors > cofactor (TFC-D)

Organism: Chara braunii
Source: MapMan bin assignment (PLAZA 5.0)

Genes assigned to this bin (1):
- CBR_g24365

Identifier: 20.3.3.1.4
Parent bin: Cytoskeleton organisation > actin and tubulin folding > post-CCT Tubulin folding pathway > TFC tubulin folding cofactors
